# Glycine, serine and threonine metabolism - Bacteroides fragilis YCH46
KEGG pathway bfr00260
Organism: Bacteroides fragilis YCH46 (Prokaryotes > Bacteria > Bacteroidota > Bacteroides)
Genes are placed on KEGG's reference pathway by orthology. The organism may not use every step.
Class: Metabolism > Amino acid metabolism

Serine is derived from 3-phospho-D-glycerate, an intermediate of glycolysis, and glycine is derived from serine. Threonine is an essential amino acid, which animals cannot synthesize. In bacteria and plants, threonine is derived from aspartate.

## Serine biosynthesis, glycerate-3P => serine (module M00020, complete in this genome)
1) 3-Phospho-D-glycerate <=> 3-Phosphonooxypyruvate. 3-Phospho-D-glycerate + NAD+ <=> 3-Phosphonooxypyruvate + NADH + H+ (R01513, EC 1.1.1.95). Catalysed by D-3-phosphoglycerate dehydrogenase / 2-oxoglutarate reductase: BF2019.
2) 3-Phosphonooxypyruvate <=> O-Phospho-L-serine. O-Phospho-L-serine + 2-Oxoglutarate <=> 3-Phosphonooxypyruvate + L-Glutamate (R04173, EC 2.6.1.52). Catalysed by phosphoserine aminotransferase: BF2018.
3) O-Phospho-L-serine => L-Serine. O-Phospho-L-serine + H2O <=> L-Serine + Orthophosphate (R00582, EC 3.1.3.3). Catalysed by phosphoserine phosphatase: BF2300.

## Glycine cleavage system (module M00621, complete in this genome)
1) Glycine + Lipoylprotein <=> [Protein]-S8-aminomethyldihydrolipoyllysine + CO2 (R03425, EC 1.4.4.2). Catalysed by glycine cleavage system P protein (glycine dehydrogenase): BF2025.
2) [Protein]-S8-aminomethyldihydrolipoyllysine + Tetrahydrofolate <=> Dihydrolipoylprotein + 5,10-Methylenetetrahydrofolate + Ammonia (R04125, EC 2.1.2.10). Catalysed by glycine cleavage system T protein (aminomethyltransferase): BF1303.
3) Dihydrolipoylprotein => Lipoylprotein. Dihydrolipoylprotein + NAD+ <=> Lipoylprotein + NADH + H+ (R03815, EC 1.8.1.4). Catalysed by dihydrolipoyl dehydrogenase: BF0024, BF1618.
4) From the substrate of step 2: Glycine + Tetrahydrofolate => Ammonia + 5,10-Methylenetetrahydrofolate. Glycine + Tetrahydrofolate + NAD+ <=> 5,10-Methylenetetrahydrofolate + Ammonia + CO2 + NADH + H+ (R01221, EC 1.4.1.27). Catalysed by glycine cleavage system P protein (glycine dehydrogenase): BF2025; dihydrolipoyl dehydrogenase: BF0024, BF1618; glycine cleavage system T protein (aminomethyltransferase): BF1303; glycine cleavage system H protein: BF4363.

## Threonine biosynthesis, aspartate => homoserine => threonine (module M00018, partly present)
1) L-Aspartate => 4-Phospho-L-aspartate. ATP + L-Aspartate <=> ADP + 4-Phospho-L-aspartate (R00480, EC 2.7.2.4). Catalysed by aspartate kinase: BF0576, BF3050; bifunctional aspartokinase / homoserine dehydrogenase 1: BF0608.
2) 4-Phospho-L-aspartate => L-Aspartate 4-semialdehyde. L-Aspartate 4-semialdehyde + Orthophosphate + NADP+ <=> 4-Phospho-L-aspartate + NADPH + H+ (R02291, EC 1.2.1.11). Catalysed by aspartate-semialdehyde dehydrogenase: BF0444.
3) L-Aspartate 4-semialdehyde <=> L-Homoserine. L-Homoserine + NAD+ <=> L-Aspartate 4-semialdehyde + NADH + H+ (R01773, EC 1.1.1.3). Catalysed by bifunctional aspartokinase / homoserine dehydrogenase 1: BF0608. Alternatively: L-Homoserine + NADP+ <=> L-Aspartate 4-semialdehyde + NADPH + H+ (R01775, EC 1.1.1.3). Catalysed by bifunctional aspartokinase / homoserine dehydrogenase 1: BF0608.
4) L-Homoserine => O-Phospho-L-homoserine. Reaction R01771. No gene is listed for this step.
5) O-Phospho-L-homoserine => L-Threonine. O-Phospho-L-homoserine + H2O <=> L-Threonine + Orthophosphate (R01466, EC 4.2.3.1). Catalysed by threonine synthase: BF0610.

## Further reactions
- Glycine <=> L-Serine. 5,10-Methylenetetrahydrofolate + Glycine + H2O <=> Tetrahydrofolate + L-Serine (R00945, EC 2.1.2.1). Catalysed by glycine hydroxymethyltransferase: BF2204.
- L-Serine => Pyruvate. L-Serine <=> Pyruvate + Ammonia (R00220, EC 4.3.1.17). Catalysed by L-serine dehydratase: BF1265.
- L-Threonine <=> Glycine. L-Threonine <=> Glycine + Acetaldehyde (R00751, EC 4.1.2.48). Catalysed by threonine aldolase: BF3384.
- Glycine <=> L-2-Amino-3-oxobutanoic acid. Acetyl-CoA + Glycine <=> CoA + L-2-Amino-3-oxobutanoic acid (R00371, EC 2.3.1.29). Catalysed by glycine C-acetyltransferase: BF1960, BF2988.
- Glycine <=> L-Allothreonine. L-Allothreonine <=> Glycine + Acetaldehyde (R06171, EC 4.1.2.48). Catalysed by threonine aldolase: BF3384.
- L-Allothreonine => L-2-Amino-3-oxobutanoic acid. L-Allothreonine + NADP+ <=> L-2-Amino-3-oxobutanoic acid + NADPH + H+ (R10851, EC 1.1.1.381). Catalysed by 3-hydroxy acid dehydrogenase / malonic semialdehyde reductase: BF1661.
- L-Serine => Phosphatidylserine. CDP-diacylglycerol + L-Serine <=> CMP + Phosphatidylserine (R01800, EC 2.7.8.8). Catalysed by CDP-diacylglycerol---serine O-phosphatidyltransferase: BF0710.
- L-Serine => L-Tryptophan. L-Serine + Indoleglycerol phosphate <=> L-Tryptophan + D-Glyceraldehyde 3-phosphate + H2O (R02722, EC 4.2.1.20). Catalysed by tryptophan synthase alpha chain: BF2656; tryptophan synthase beta chain: BF2650; tryptophan synthase beta chain: BF1242.
- D-Glycerate <=> Hydroxypyruvate. D-Glycerate + NAD+ <=> Hydroxypyruvate + NADH + H+ (R01388, EC 1.1.1.29). Catalysed by glycerate dehydrogenase: BF1882.
- 2-Phospho-D-glycerate <=> 3-Phospho-D-glycerate (R01518, EC 5.4.2.11, 5.4.2.12). Catalysed by 2,3-bisphosphoglycerate-dependent phosphoglycerate mutase: BF3252; 2,3-bisphosphoglycerate-independent phosphoglycerate mutase: BF0292; 2,3-bisphosphoglycerate-independent phosphoglycerate mutase: BF0609.

## Compounds on the reference map, across all species
CO2; Ammonia; Pyruvate; Glycine; Glyoxylate; L-Aspartate; L-Serine; L-Tryptophan; L-Cysteine; Tetrahydrofolate; 2-Oxobutanoate; Choline; 5,10-Methylenetetrahydrofolate; Hydroxypyruvate; L-Threonine; 3-Phospho-D-glycerate; Sarcosine; D-Glycerate; L-Homoserine; Creatine; 5-Aminolevulinate; L-Aspartate 4-semialdehyde; Methylglyoxal; Betaine aldehyde; Guanidinoacetate; 2-Phospho-D-glycerate; Betaine; D-Serine; 1,3-Diaminopropane; O-Phospho-L-serine; N,N-Dimethylglycine; O-Phospho-L-homoserine; [Protein]-S8-aminomethyldihydrolipoyllysine; Aminoacetone; Lipoylprotein; L-Cystathionine; Phosphatidylserine; Dihydrolipoylprotein; 4-Phospho-L-aspartate; (R)-1-Aminopropan-2-ol; 3-Phosphonooxypyruvate; L-2,4-Diaminobutanoate; L-2-Amino-3-oxobutanoic acid; L-Allothreonine; Ectoine; N(gamma)-Acetyldiaminobutyrate; 5-Hydroxyectoine; N(alpha)-Acetyl-L-2,4-diaminobutyrate; (2S,3S)-2-Acetamido-3-hydroxy-4-aminobutyrate; 4-Amino-L-allothreonine

## Modules complete in this genome
- Serine biosynthesis, glycerate-3P => serine (M00020)
- Glycine cleavage system (M00621)

## Related pathways
- Glycolysis / Gluconeogenesis; Citrate cycle (TCA cycle); Purine metabolism; Alanine, aspartate and glutamate metabolism; Cysteine and methionine metabolism; Valine, leucine and isoleucine biosynthesis; Lysine biosynthesis; Arginine and proline metabolism; Cyanoamino acid metabolism; D-Amino acid metabolism; Glycerophospholipid metabolism; Sphingolipid metabolism; Pyruvate metabolism; Glyoxylate and dicarboxylate metabolism; Propanoate metabolism; Methane metabolism; Porphyrin metabolism; Sulfur metabolism
